Organism: Canis familiaris

Inferred computationally, by protein orthology, from the curated human pathway; names of forms and residue numbers follow that pathway's proteins.

Steps in order:

(1) POLK forms a quaternary complex with REV1 and POLZ on damaged DNA template
Equation: POLZ + MonoUb:K164-PCNA:RPA:RFC:Tg-DNA Template,OGUA-DNA Template,BPDE-G-DNA Template + POLK:Mg2+,Mn2+ + REV1 → POLK:REV1:POLZ:MonoUb:K164-PCNA:RPA:RFC:Tg-DNA Template,OGUA-DNA Template,BPDE-G-DNA Template
Location: nucleoplasm
Where:
  POLZ = complex of REV3L, MAD2L2
  MonoUb:K164-PCNA:RPA:RFC:Tg-DNA Template,OGUA-DNA Template,BPDE-G-DNA Template = complex of Ghost homologue of Tg-DNA Template,OGUA-DNA Template,BPDE-G-DNA Template, MonoUb:K164-PCNA:RPA:RFC
  MonoUb:K164-PCNA:RPA:RFC = complex of MonoUb:K164-PCNA homotrimer, RFC Heteropentamer, RPA heterotrimer
  MonoUb:K164-PCNA homotrimer = complex of MonoUb:K164-PCNA, 2 PCNA
  MonoUb:K164-PCNA = complex of MonoUb-K164-PCNA, Ubiquitin
  MonoUb-K164-PCNA: with ubiquitinylated lysine at 164
  Ubiquitin = any of RPS27A(1-76) homologue A0A8I3NUE4, UBA52(1-76) homologue A0A8I3PFZ3, RPS27A(1-76), UBA52(1-76)
  RFC Heteropentamer = complex of RFC2, RFC1, RFC5, RFC3, RFC4
  RPA heterotrimer = complex of RPA3, RPA1, RPA2
  POLK:Mg2+,Mn2+ = complex of POLK, Mg2+,Mn2+
  Mg2+,Mn2+ = any of Mg2+, Mn2+
  POLK:REV1:POLZ:MonoUb:K164-PCNA:RPA:RFC:Tg-DNA Template,OGUA-DNA Template,BPDE-G-DNA Template = complex of POLZ, MonoUb:K164-PCNA:RPA:RFC:Tg-DNA Template,OGUA-DNA Template,BPDE-G-DNA Template, POLK:Mg2+,Mn2+, REV1
PMID: 22859295, 20952260, 22700975, 11784855, 19170759, 23143872, 16611994
Follows, from another pathway: RAD18:UBE2B or RBX1:CUL4:DDB1:DTL monoubiquitinates PCNA
Next: step 2

(2) POLK incorporates dNMP opposite to damaged DNA base
Equation: POLK:REV1:POLZ:MonoUb:K164-PCNA:RPA:RFC:Tg-DNA Template,OGUA-DNA Template,BPDE-G-DNA Template + dNTP → PPi + POLK:REV1:POLZ:MonoUb:K164-PCNA:RPA:RFC:(Tg:A)-DNA Template,(OGUA:A)-DNA Template,(BPDE-G:C)-DNA Template
Location: nucleoplasm
Enzyme or catalyst: POLK:REV1:POLZ:MonoUb:K164-PCNA:RPA:RFC:Tg-DNA Template,OGUA-DNA Template,BPDE-G-DNA Template, DNA-directed DNA polymerase activity (active unit: POLK:Mg2+,Mn2+) (EC 2.7.7.7)
Where:
  dNTP = 2'-deoxyribonucleoside triphosphate
  POLK:REV1:POLZ:MonoUb:K164-PCNA:RPA:RFC:(Tg:A)-DNA Template,(OGUA:A)-DNA Template,(BPDE-G:C)-DNA Template = complex of POLZ, MonoUb:K164-PCNA:RPA:RFC:(Tg:A)-DNA Template,(OGUA:A)-DNA Template,(BPDE-G:C)-DNA Template, POLK:Mg2+,Mn2+, REV1
  MonoUb:K164-PCNA:RPA:RFC:(Tg:A)-DNA Template,(OGUA:A)-DNA Template,(BPDE-G:C)-DNA Template = complex of Ghost homologue of (Tg:A)-DNA Template,(OGUA:A)-DNA Template,(BPDE-G:C)-DNA Template, MonoUb:K164-PCNA:RPA:RFC
PMID: 20660785, 15475561, 10887153, 12952891, 3941892, 24648516, 12145297, 22772988, 19492058, 22721435, 11058110
Next: step 3

(3) POLK and POLZ cooperate in elongation of mispaired primer termini
Equation: POLK:REV1:POLZ:MonoUb:K164-PCNA:RPA:RFC:(Tg:A)-DNA Template,(OGUA:A)-DNA Template,(BPDE-G:C)-DNA Template + 10 dNTP → POLZ + 10 PPi + POLK:MonoUb:K164-PCNA:RPA:RFC:(Tg:A-mispaireddNMPs)-DNA Template,(OGUA:A-mispaireddNMPs)-DNA Template,(BPDE-G:C-mispaireddNMPs)-DNA Template + REV1
Location: nucleoplasm
Enzyme or catalyst: POLK:REV1:POLZ:MonoUb:K164-PCNA:RPA:RFC:(Tg:A)-DNA Template,(OGUA:A)-DNA Template,(BPDE-G:C)-DNA Template, DNA-directed DNA polymerase activity (EC 2.7.7.7)
Where:
  POLK:MonoUb:K164-PCNA:RPA:RFC:(Tg:A-mispaireddNMPs)-DNA Template,(OGUA:A-mispaireddNMPs)-DNA Template,(BPDE-G:C-mispaireddNMPs)-DNA Template = complex of MonoUb:K164-PCNA:RPA:RFC:(Tg:A-mispaireddNMPs)-DNA Template,(OGUA:A-mispaireddNMPs)-DNA Template,(BPDE-G:C-mispaireddNMPs)-DNA Template, POLK:Mg2+,Mn2+
  MonoUb:K164-PCNA:RPA:RFC:(Tg:A-mispaireddNMPs)-DNA Template,(OGUA:A-mispaireddNMPs)-DNA Template,(BPDE-G:C-mispaireddNMPs)-DNA Template = complex of Ghost homologue of (Tg:A-mispaireddNMPs)-DNA Template,(OGUA:A-mispaireddNMPs)-DNA Template,(BPDE-G:C-mispaireddNMPs)-DNA Template, MonoUb:K164-PCNA:RPA:RFC
PMID: 11006276, 22859295, 22700975, 12444249, 23143872, 17043239
Leads on, in another pathway, to: Termination of translesion DNA synthesis

Genes (17): A0A8I3NUE4, A0A8I3PFZ3, MAD2L2, PCNA, POLK, REV1, REV3L, RFC1, RFC2, RFC3, RFC4, RFC5, RPA1, RPA2, RPA3, RPS27A, UBA52

Name of the pathway: Translesion synthesis by POLK
Reactome R-CFA-5655862; GO: error-prone translesion synthesis (GO:0042276)

Part of: Translesion synthesis by Y family DNA polymerases bypasses lesions on DNA template

PMID: 20660785, 11006276, 15475561, 24648516, 11784855, 12145297, 22772988, 19492058, 22721435, 19170759, 12444249, 11058110